# Polycyclic aromatic hydrocarbon degradation - Variovorax sp. PMC12
KEGG pathway vam00624
Organism: Variovorax sp. PMC12 (Prokaryotes > Bacteria > Betaproteobacteria > Variovorax)
Genes are placed on KEGG's reference pathway by orthology. The organism may not use every step.
Class: Metabolism > Xenobiotics biodegradation and metabolism

## Reactions
  Phthalate => cis-4,5-Dihydroxycyclohexa-1(6),2-diene-1,2-dicarboxylate. Phthalate + Oxygen + NADH + H+ <=> cis-4,5-Dihydroxycyclohexa-1(6),2-diene-1,2-dicarboxylate + NAD+ (R03630, EC 1.14.12.7). Catalysed by phthalate 4,5-dioxygenase: C4F17_30665.
  3,4-Dihydroxybenzoate => 3-Carboxy-cis,cis-muconate. 3,4-Dihydroxybenzoate + Oxygen <=> 3-Carboxy-cis,cis-muconate (R01631, EC 1.13.11.3). Catalysed by protocatechuate 3,4-dioxygenase, alpha subunit: pcaG (C4F17_23280); protocatechuate 3,4-dioxygenase, beta subunit: pcaH (C4F17_23285).
  Fluorene => Fluoren-9-ol. Fluorene + Oxygen + NADH + H+ <=> Fluoren-9-ol + NAD+ + H2O (R05422, EC 1.14.12.12, 1.14.12.-). Catalysed by naphthalene 1,2-dioxygenase ferredoxin component: C4F17_05675; naphthalene 1,2-dioxygenase ferredoxin reductase component: C4F17_05700.
  Fluorene => (+)-(3S,4R)-cis-3,4-Dihydroxy-3,4-dihydrofluorene. Fluorene + Oxygen + NADH + H+ <=> (+)-(3S,4R)-cis-3,4-Dihydroxy-3,4-dihydrofluorene + NAD+ (R05423, EC 1.14.12.12). Catalysed by naphthalene 1,2-dioxygenase ferredoxin component: C4F17_05675; naphthalene 1,2-dioxygenase ferredoxin reductase component: C4F17_05700.
  Anthracene => Anthracene-cis-1,2-dihydrodiol. Anthracene + Oxygen + NADH + H+ <=> Anthracene-cis-1,2-dihydrodiol + NAD+ (R07704, EC 1.14.12.12). Catalysed by naphthalene 1,2-dioxygenase ferredoxin component: C4F17_05675; naphthalene 1,2-dioxygenase ferredoxin reductase component: C4F17_05700.
  Benzo[a]pyrene => Benzo[a]pyrene-cis-9,10-dihydrodiol. Benzo[a]pyrene + Oxygen + NADH + H+ <=> Benzo[a]pyrene-cis-9,10-dihydrodiol + NAD+ (R09159, EC 1.14.12.12). Catalysed by naphthalene 1,2-dioxygenase ferredoxin component: C4F17_05675; naphthalene 1,2-dioxygenase ferredoxin reductase component: C4F17_05700.
